METTL18
Organism: Homo sapiens
Evidence: text mining, prediction, high-throughput screens or automatic expansion of pathway diagrams; not curated as such by hand
Identifier: O95568
Protein name: Histidine protein methyltransferase 1 homolog

Text-mined or predicted regulation:
- E2F4 (Transcription factor E2F4) regulates transcription of METTL18 [ENCODE-proximal, HTRIdb, ReMap, DoRothEA confidence D; PMID 17531812]
- Transcription factors without a cited paper, each regulates transcription of METTL18: E2F1, ELK4, SP2 [ENCODE-proximal]